L-serine biosynthesis in Actinomadura chibensis

Class: Amino-acid biosynthesis. Proteins placed by automatic annotation (unreviewed entries).

Sub-pathway: L-serine from 3-phospho-D-glycerate
Step 1 of 3: phosphoglycerate dehydrogenase (EC 1.1.1.95); 2-oxoglutarate reductase (EC 1.1.1.399). Genes: FXF69_25790 (A0A5D0NG75)
  (2R)-3-phosphoglycerate + NAD(+) = 3-phosphooxypyruvate + NADH + H(+) [RHEA:12641]
  (R)-2-hydroxyglutarate + NAD(+) = 2-oxoglutarate + NADH + H(+) [RHEA:49612]
Step 2 of 3: phosphoserine transaminase (EC 2.6.1.52). Genes: serC (FXF69_12490, A0A5D0NPK0)
  O-phospho-L-serine + 2-oxoglutarate = 3-phosphooxypyruvate + L-glutamate [RHEA:14329]
  4-(phosphooxy)-L-threonine + 2-oxoglutarate = (R)-3-hydroxy-2-oxo-4-phosphooxybutanoate + L-glutamate [RHEA:16573]
Step 3 of 3: phosphoserine phosphatase (EC 3.1.3.3). Genes: serB (FXF69_08465, A0A5D0NWX9)
  O-phospho-D-serine + H2O = D-serine + phosphate [RHEA:24873]
  O-phospho-L-serine + H2O = L-serine + phosphate [RHEA:21208]
